A KEGG organism pathway
Organism: Anoxybacillus ayderensis (Prokaryotes > Bacteria > Bacilli > Anoxybacillus)
Genes are placed on KEGG's reference pathway by orthology. The organism may not use every step.
Only part of this genome's gene assignments is listed here.

## Reaction sequence 1
Step 1: D-Galactose <=> alpha-D-Galactose (R10619, EC 5.1.3.3). Catalysed by aldose 1-epimerase: B379_10535.
Step 2: alpha-D-Galactose => alpha-D-Galactose 1-phosphate. ATP + alpha-D-Galactose <=> ADP + alpha-D-Galactose 1-phosphate (R01092, EC 2.7.1.6). Catalysed by galactokinase: B379_10505.
Step 3: alpha-D-Galactose 1-phosphate + UDP-glucose <=> UDP-alpha-D-galactose + D-Glucose 1-phosphate. UDP-glucose + alpha-D-Galactose 1-phosphate <=> D-Glucose 1-phosphate + UDP-alpha-D-galactose (R00955, EC 2.7.7.12). Catalysed by UDPglucose--hexose-1-phosphate uridylyltransferase: galT (B379_10515).
Step 4: UDP-alpha-D-galactose <=> UDP-glucose. UDP-glucose <=> UDP-alpha-D-galactose (R00291, EC 5.1.3.2). Catalysed by UDP-glucose 4-epimerase: galE (B379_07840), galE (B379_10510).

## Further reactions
- D-Tagatose 6-phosphate <=> D-Tagatose 1,6-bisphosphate. D-Tagatose 6-phosphate + ATP <=> D-Tagatose 1,6-bisphosphate + ADP (R03236, EC 2.7.1.11). Catalysed by 6-phosphofructokinase 1: pfkA (B379_10340).
- D-Tagatose 6-phosphate <=> D-Tagatose 1,6-bisphosphate. CTP + D-Tagatose 6-phosphate <=> CDP + D-Tagatose 1,6-bisphosphate (R03237, EC 2.7.1.11). Catalysed by 6-phosphofructokinase 1: pfkA.
- D-Tagatose 6-phosphate <=> D-Tagatose 1,6-bisphosphate. UTP + D-Tagatose 6-phosphate <=> UDP + D-Tagatose 1,6-bisphosphate (R03238, EC 2.7.1.11). Catalysed by 6-phosphofructokinase 1: pfkA.
- D-Tagatose 6-phosphate <=> D-Tagatose 1,6-bisphosphate. ITP + D-Tagatose 6-phosphate <=> IDP + D-Tagatose 1,6-bisphosphate (R03239, EC 2.7.1.11). Catalysed by 6-phosphofructokinase 1: pfkA.
- alpha-D-Glucose <=> alpha-D-Glucose 6-phosphate. ATP + alpha-D-Glucose <=> ADP + alpha-D-Glucose 6-phosphate (R01786, EC 2.7.1.2). Catalysed by glucokinase: B379_12060.
- Galactan => D-Galactose. Galactan + H2O <=> D-Galactose + Galactan (R01105, EC 3.2.1.23). Catalysed by beta-galactosidase: B379_10520.
- alpha-D-Galactosyl-(1->3)-1D-myo-inositol <=> D-Galactose + myo-Inositol. alpha-D-Galactosyl-(1->3)-1D-myo-inositol + H2O <=> myo-Inositol + D-Galactose (R01194, EC 3.2.1.22). Catalysed by alpha-galactosidase: B379_10500.
- Raffinose => Sucrose. Raffinose + H2O <=> D-Galactose + Sucrose (R01103, EC 3.2.1.22). Catalysed by alpha-galactosidase: B379_10500.
- Sucrose => D-Glucose + D-Fructose. Sucrose + H2O <=> D-Fructose + D-Glucose (R00801, EC 3.2.1.20, 3.2.1.26). Catalysed by alpha-glucosidase: B379_03415; beta-fructofuranosidase: B379_13895.
- Raffinose => Melibiose. Raffinose + H2O <=> Melibiose + D-Fructose (R02410, EC 3.2.1.26). Catalysed by beta-fructofuranosidase: B379_13895.
- Melibiose => D-Galactose + D-Glucose. Melibiose + H2O <=> D-Galactose + D-Glucose (R01101, EC 3.2.1.22). Catalysed by alpha-galactosidase: B379_10500.
- Stachyose => D-Galactose + Raffinose. Stachyose + H2O <=> Raffinose + D-Galactose (R03634, EC 3.2.1.22). Catalysed by alpha-galactosidase: B379_10500.
- Stachyose => D-Gal alpha 1->6D-Gal alpha 1->6D-Glucose. Stachyose + H2O <=> D-Gal alpha 1->6D-Gal alpha 1->6D-Glucose + D-Fructose (R03635, EC 3.2.1.26). Catalysed by beta-fructofuranosidase: B379_13895.
- D-Gal alpha 1->6D-Gal alpha 1->6D-Glucose => Melibiose + D-Galactose. D-Gal alpha 1->6D-Gal alpha 1->6D-Glucose + H2O <=> D-Galactose + Melibiose (R05549, EC 3.2.1.22). Catalysed by alpha-galactosidase: B379_10500.
- D-Glucose 1-phosphate <=> UDP-glucose. UTP + D-Glucose 1-phosphate <=> Diphosphate + UDP-glucose (R00289, EC 2.7.7.9). Catalysed by UTP--glucose-1-phosphate uridylyltransferase: galU (B379_07775).
- D-Glucose 1-phosphate <=> alpha-D-Glucose 6-phosphate (R00959, EC 5.4.2.2). Catalysed by phosphoglucomutase: B379_04045.
- 3-beta-D-Galactosyl-sn-glycerol <=> Glycerol + D-Galactose. 3-beta-D-Galactosyl-sn-glycerol + H2O <=> D-Galactose + Glycerol (R01104, EC 3.2.1.22). Catalysed by alpha-galactosidase: B379_10500.
- Epimelibiose <=> D-Mannose + D-Galactose. Epimelibiose + H2O <=> D-Mannose + D-Galactose (R01329, EC 3.2.1.22). Catalysed by alpha-galactosidase: B379_10500.
- Melibiitol <=> D-Sorbitol + D-Galactose. Melibiitol + H2O <=> D-Sorbitol + D-Galactose (R02926, EC 3.2.1.22). Catalysed by alpha-galactosidase: B379_10500.

The pathway described above: Galactose metabolism - Anoxybacillus ayderensis
KEGG pathway aayd00052
Class: Metabolism > Carbohydrate metabolism

## Modules complete in this genome
- Galactose degradation, Leloir pathway, galactose => alpha-D-glucose-1P (M00632)
- UDP-Gal biosynthesis, Gal => UDP-Gal (M00554)
